Biosynthesis of unsaturated fatty acids - Fulvivirga ulvae
KEGG pathway fua01040
Organism: Fulvivirga ulvae (Prokaryotes > Bacteria > Bacteroidota > Fulvivirga)
Projected from a reference pathway through KEGG orthologs, so not all of it need apply to this organism.
Class: Metabolism > Lipid metabolism

Reactions
* Palmitoyl-CoA => Hexadecanoic acid. Palmitoyl-CoA + H2O <=> CoA + Hexadecanoic acid (R01274, EC 3.1.2.2, 3.1.2.-). Catalysed by acyl-CoA thioesterase I: LVD17_17490.
* Stearoyl-CoA => Oleoyl-CoA. Stearoyl-CoA + 2 Ferrocytochrome b5 + Oxygen + 2 H+ <=> Oleoyl-CoA + 2 Ferricytochrome b5 + 2 H2O (R02222, EC 1.14.19.1). Catalysed by stearoyl-CoA desaturase (Delta-9 desaturase): LVD17_04190, LVD17_09055.
* Palmitoyl-CoA => Palmitoleoyl-CoA. Palmitoyl-CoA + 2 Ferrocytochrome b5 + Oxygen + 2 H+ <=> Palmitoleoyl-CoA + 2 Ferricytochrome b5 + 2 H2O (R12173, EC 1.14.19.1). Catalysed by stearoyl-CoA desaturase (Delta-9 desaturase): LVD17_04190, LVD17_09055.
